Organism: Musa acuminata
Source: MapMan bin assignment (PLAZA 5.0)

Genes assigned to this bin (1):
- Ma10_g07210

MapMan bin: Protein biosynthesis > translation elongation > eEF2 mRNA-translocation factor activity > regulatory eEF2 diphthamide-modification > diphthine amidation accessory protein (DPH7)
Identifier: 17.5.2.2.7
Parent bin: Protein biosynthesis > translation elongation > eEF2 mRNA-translocation factor activity > regulatory eEF2 diphthamide-modification
